Lipopolysaccharide Biosynthesis / Recycling in Sporomusa malonica DSM 5090
Subsystem of EMBL GEMs Sporomusa malonica DSM 5090, a genome-scale metabolic model of Sporomusa malonica DSM 5090. It holds 54 reactions and 21 genes.
The model file names no subsystems; reactions are grouped by the subsystem or pathway that their identifiers have in BiGG, VMH, KEGG or MetaCyc, so a group may be only a fragment of its pathway.

- D-Arabinose 5-phosphate + H2O + Phosphoenolpyruvate => 3-Deoxy-D-manno-octulosonate 8-phosphate + Phosphate in the cytosol. 3-deoxy -D-manno-octulosonic -acid 8-phosphate synthase (EC 2.5.1.55), encoded by WP_084574033.1.
- H2O + 3-Deoxy-D-manno-octulosonate 8-phosphate => 3-Deoxy-D-manno-2-octulosonate + Phosphate in the cytosol. 3-deoxy-manno-octulosonate-8-phosphatase (EC 3.1.3.45), encoded by WP_084574035.1.
- CTP + 3-Deoxy-D-manno-2-octulosonate => CMP-3-deoxy-D-manno-octulosonate + Diphosphate in the cytosol. 3-deoxy-manno-octulosonate cytidylyltransferase (EC 2.7.7.38), encoded by WP_084574032.1.
- CMP-3-deoxy-D-manno-octulosonate + 2,3,2'3'-Tetrakis(beta-hydroxymyristoyl)-D-glucosaminyl-1,6-beta-D-glucosamine 1,4'-bisphosphate => CMP + H+ + KDO-lipid IV(A) in the cytosol. 3-deoxy-D-manno-octulosonic acid transferase (EC 2.4.99.12), encoded by WP_084574031.1.
- CMP-3-deoxy-D-manno-octulosonate + KDO-lipid IV(A) => CMP + H+ + KDO(2)-lipid IV(A) in the cytosol. 3-deoxy-D-manno-octulosonic acid transferase (EC 2.4.99.13), encoded by WP_084574031.1.
- Dodecanoyl-ACP (n-C12:0ACP) + KDO(2)-lipid IV(A) => Acyl carrier protein + KDO(2)-lipid IV(A) with laurate in the cytosol. Endotoxin Synthesis (lauroyl transferase) (EC 2.3.1.241), encoded by WP_084574036.1.
- (R)-3-Hydroxytetradecanoyl-[acyl-carrier protein] + UDP-N-acetyl-D-glucosamine <=> Acyl carrier protein + UDP-3-O-(3-hydroxytetradecanoyl)-N-acetylglucosamine in the cytosol. UDP-N-acetylglucosamine acyltransferase (EC 2.3.1.129), encoded by WP_084574027.1.
- (R)-3-Hydroxytetradecanoyl-[acyl-carrier protein] + UDP-2-N-acetylglucose-2,3-diamine <=> Acyl carrier protein + H+ + UDP-3-N-(3-hydroxytetradecanoyl)-2-N-acetylglucosediamine in the cytosol. UDP-2-N-acetylglucose-2,3-diamine acyltransferase, encoded by WP_084574027.1.
- H2O + UDP-3-N-(3-hydroxytetradecanoyl)-2-N-acetylglucosediamine => Acetate + UDP-3-N-(3-hydroxytetradecanoyl)-glucose-2,3-diamine in the cytosol. UDP-3-N-2-N-acetylglucosediamine deacetylase, no gene assigned.
- (R)-3-Hydroxytetradecanoyl-[acyl-carrier protein] + UDP-3-N-(3-hydroxytetradecanoyl)-glucose-2,3-diamine => Acyl carrier protein + H+ + UDP-2,3-bis(3-hydroxytetradecanoyl)glucosediamine in the cytosol. UDP-3-N-(3-hydroxymyristoyl)glucosediamine 2-N-acyltransferase, encoded by WP_084574021.1.
- 2,3-Bis(3-hydroxytetradecanoyl)-beta-D-glucosediamine 1-phosphate + UDP-2,3-bis(3-hydroxytetradecanoyl)glucosediamine => H+ + UDP + Lipid A Disaccharide (glucosediaminyl) in the cytosol. Lipid A disaccaride synthase (glucosediaminyl), encoded by WP_084574029.1.
- ATP + Lipid A Disaccharide (glucosediaminyl) => ADP + H+ + 2,3,2'3'-Tetrakis(beta-hydroxymyristoyl)-D-glucosaminyl-1,6-beta-D-glucosediaminyl 1,4'-bisphosphate in the cytosol. Tetraacyldisaccharide 4'kinase (glucosediaminyl), encoded by WP_084574356.1.
- CMP-3-deoxy-D-manno-octulosonate + 2,3,2'3'-Tetrakis(beta-hydroxymyristoyl)-D-glucosaminyl-1,6-beta-D-glucosediaminyl 1,4'-bisphosphate => CMP + H+ + KDO-lipid IV(A) (glucosediaminyl) in the cytosol. 3-deoxy-D-manno-octulosonic acid transferase (glucosediaminyl), encoded by WP_084574031.1.
- CMP-3-deoxy-D-manno-octulosonate + KDO-lipid IV(A) (glucosediaminyl) => CMP + H+ + KDO(2)-lipid IV(A) (glucosediaminyl) in the cytosol. 3-deoxy-D-manno-octulosonic acid transferase (glucosediaminyl), encoded by WP_084574031.1.
- Dodecanoyl-ACP (n-C12:0ACP) + KDO(2)-lipid IV(A) (glucosediaminyl) => Acyl carrier protein + KDO(2)-lipid IV(A) with laurate (glucosediaminyl) in the cytosol. Endotoxin Synthesis (lauroyl transferase) (glucosediaminyl), encoded by WP_084574036.1.
- Myristoyl-ACP (n-C14:0ACP) + KDO(2)-lipid IV(A) with laurate (glucosediaminyl) => Acyl carrier protein + KDO(2)-lipid (A) (glucosediaminyl) in the cytosol. Endotoxin Synthesis (myristoyl transferase) (glucosediaminyl), no gene assigned.
- ADP-L-glycero-D-manno-heptose + KDO(2)-lipid (A) (glucosediaminyl) => ADP + H+ + Heptosyl-kdo2-lipidA (glucosediaminyl) in the cytosol. Heptosyltransferase I (LPS core synthesis) (glucosediaminyl), encoded by WP_084574050.1.
- ADP-L-glycero-D-manno-heptose + Heptosyl-kdo2-lipidA (glucosediaminyl) => ADP + H+ + Heptosyl-heptosyl-kdo2-lipidA (glucosediaminyl) in the cytosol. Heptosyltransferase II (LPS core synthesis) (glucosediaminyl), encoded by WP_084574050.1.
- UDPglucose + Heptosyl-heptosyl-kdo2-lipidA (glucosediaminyl) => H+ + UDP + Glucosyl-heptosyl-heptosyl-kdo2-lipidA (glucosediamine) in the cytosol. Glucosyltransferase (LPS core synthesis) (glucosediamine) (glucosyl-(1->4Hep1)-heptosyl-(1->3)-heptosyl-(1->5)-kdo2-lipidA), encoded by WP_084578537.1.
- ADP-L-glycero-D-manno-heptose + Glucosyl-heptosyl-heptosyl-kdo2-lipidA (glucosediamine) => ADP + H+ + Heptosyl-glucosyl-heptosyl-heptosyl-kdo2-lipidA (glucosediamine) in the cytosol. Heptosyltransferase (LPS core synthesis) (glucosediamine) (heptosyl-(1->3Hep2)-glucosyl-(1->4Hep1)-heptosyl-(1->3)-heptosyl-(1->5)-kdo2-lipidA), no gene assigned.
- ATP [cytosol] + H2O [cytosol] + Heptosyl-glucosyl-heptosyl-heptosyl-kdo2-lipidA (glucosediamine) [cytosol] => ADP [cytosol] + H+ [cytosol] + Phosphate [cytosol] + Heptosyl-glucosyl-heptosyl-heptosyl-kdo2-lipidA (glucosediamine) [periplasm]. Geobacter metallireucens modelified lipid A transport via ABC system (periplasm), encoded by WP_084574030.1.
- Undecaprenyl phosphate-4-amino-4-deoxy-L-arabinose + Heptosyl-glucosyl-heptosyl-heptosyl-kdo2-lipidA (glucosediamine) => Undecaprenyl phosphate + 4-Amino-4-deoxy-L-arabinose modified core oligosaccharide lipid A (G. metallireducens, variant 2) in the periplasm. 4-amino-4-deoxy-L-arabinotransferase (LPS lipid A modification, periplasmic face of membrane)), encoded by WP_084577695.1.
- ATP [cytosol] + H2O [cytosol] + 4-Amino-4-deoxy-L-arabinose modified core oligosaccharide lipid A (G. metallireducens, variant 2) [periplasm] => ADP [cytosol] + H+ [cytosol] + Phosphate [cytosol] + 4-Amino-4-deoxy-L-arabinose modified core oligosaccharide lipid A (G. metallireducens, variant 2) [extracellular space]. G. metallireducens core lipid A transport via ABC system (periplasm to extracellular), no gene assigned.
- Undecaprenyl phosphate [periplasm] => Undecaprenyl phosphate [cytosol]. Undecaprenyl phosphate transport (cytoplasm to periplasm), no gene assigned.
- Undecaprenyl phosphate + UDPgalactose => UMP + Undecaprenyl-diphosphate-galactose in the cytosol. Galactosyltransferase LPS O antigen biosynthesis, no gene assigned.
- DTDP-L-rhamnose + Undecaprenyl-diphosphate-galactose => DTDP + H+ + Undecaprenyl-diphosphate-galactose-rhamnose in the cytosol. Rhamnosyl transferase LPS O antigen biosynthesis, no gene assigned.
- GDP-D-mannose + Undecaprenyl-diphosphate-galactose-rhamnose => GDP + H+ + Undecaprenyl-diphosphate-galactose-rhamnose-mannose in the cytosol. Mannosyl transferase LPS O antigen biosynthesis, no gene assigned.
- Undecaprenyl-diphosphate-galactose-rhamnose-mannose + CDP-abequose => CDP + H+ + Undecaprenyl diphosphate galactose-rhamnose-mannose-abequose in the cytosol. Abequosyl transferase LPS O antigen biosynthesis, no gene assigned.
- H2O + UDP-2,3-bis(3-hydroxytetradecanoyl)glucosediamine => 2 H+ + UMP + 2,3-Bis(3-hydroxytetradecanoyl)-beta-D-glucosediamine 1-phosphate in the cytosol. UDP-N-2,N-3-di-(3-hydroxyacyl)glucosediamine pyrophosphatase, no gene assigned.
- H2O + UDP-3-O-(3-hydroxytetradecanoyl)-N-acetylglucosamine => Acetate + UDP-3-O-(3-hydroxytetradecanoyl)-D-glucosamine in the cytosol. UDP-3-O-acetylglucosamine deacetylase (EC 3.5.1.108), encoded by WP_084574026.1.
- (R)-3-Hydroxytetradecanoyl-[acyl-carrier protein] + UDP-3-O-(3-hydroxytetradecanoyl)-D-glucosamine => Acyl carrier protein + H+ + UDP-2,3-bis(3-hydroxytetradecanoyl)glucosamine in the cytosol. UDP-3-O-(3-hydroxymyristoyl)glucosamine acyltransferase (EC 2.3.1.191), encoded by WP_084574021.1.
- 2,3-Bis(3-hydroxytetradecanoyl)-beta-D-glucosaminyl 1-phosphate + UDP-2,3-bis(3-hydroxytetradecanoyl)glucosamine => H+ + Lipid A Disaccharide + UDP in the cytosol. Lipid A disaccaride synthase (EC 2.4.1.182), encoded by WP_084574029.1.
- ATP + Lipid A Disaccharide => ADP + H+ + 2,3,2'3'-Tetrakis(beta-hydroxymyristoyl)-D-glucosaminyl-1,6-beta-D-glucosamine 1,4'-bisphosphate in the cytosol. Tetraacyldisaccharide 4'kinase (EC 2.7.1.130), encoded by WP_084574356.1.
- H2O + UDP-2,3-bis(3-hydroxytetradecanoyl)glucosamine => 2 H+ + 2,3-Bis(3-hydroxytetradecanoyl)-beta-D-glucosaminyl 1-phosphate + UMP in the cytosol. UDP-sugar hydrolase (EC 3.6.1.54), no gene assigned.
- KDO(2)-lipid IV(A) with laurate + Myristoyl-ACP (n-C14:0ACP) => Acyl carrier protein + KDO(2)-lipid (A) in the cytosol. Endotoxin Synthesis (myristoyl transferase) (EC 2.3.1.243), no gene assigned.
- ADP-L-glycero-D-manno-heptose + KDO(2)-lipid (A) => ADP + H+ + Heptosyl-kdo2-lipidA in the cytosol. Heptosyltransferase I (LPS core synthesis) (EC 2.4), encoded by WP_084574050.1.
- ADP-L-glycero-D-manno-heptose + Heptosyl-kdo2-lipidA => ADP + H+ + Heptosyl-heptosyl-kdo2-lipidA in the cytosol. Heptosyltransferase II (LPS core synthesis) (EC 2), encoded by WP_084574050.1.
- Heptosyl-heptosyl-kdo2-lipidA + UDPglucose => H+ + UDP + Glucosyl-heptosyl-heptosyl-kdo2-lipidA in the cytosol. Glucosyltransferase (LPS core synthesis) (glucosyl-(1->4Hep1)-heptosyl-(1->3)-heptosyl-(1->5)-kdo2-lipidA), encoded by WP_084578537.1.
- ADP-L-glycero-D-manno-heptose + Glucosyl-heptosyl-heptosyl-kdo2-lipidA => ADP + H+ + Heptosyl-glucosyl-heptosyl-heptosyl-kdo2-lipidA in the cytosol. Heptosyltransferase (LPS core synthesis) (heptosyl-(1->3Hep2)-glucosyl-(1->4Hep1)-heptosyl-(1->3)-heptosyl-(1->5)-kdo2-lipidA), no gene assigned.
- ATP [cytosol] + H2O [cytosol] + Heptosyl-glucosyl-heptosyl-heptosyl-kdo2-lipidA [cytosol] => ADP [cytosol] + H+ [cytosol] + Phosphate [cytosol] + Heptosyl-glucosyl-heptosyl-heptosyl-kdo2-lipidA [periplasm]. Geobacter metallireucens modelified lipid A transport via ABC system (periplasm), encoded by WP_084574030.1.
- Undecaprenyl phosphate-4-amino-4-deoxy-L-arabinose + Heptosyl-glucosyl-heptosyl-heptosyl-kdo2-lipidA => Undecaprenyl phosphate + 4-Amino-4-deoxy-L-arabinose modified core oligosaccharide lipid A (G. metallireducens, variant 1) in the periplasm. 4-amino-4-deoxy-L-arabinotransferase (LPS lipid A modification, periplasmic face of membrane)), encoded by WP_084577695.1.
- ATP [cytosol] + H2O [cytosol] + 4-Amino-4-deoxy-L-arabinose modified core oligosaccharide lipid A (G. metallireducens, variant 1) [periplasm] => ADP [cytosol] + H+ [cytosol] + Phosphate [cytosol] + 4-Amino-4-deoxy-L-arabinose modified core oligosaccharide lipid A (G. metallireducens, variant 1) [extracellular space]. G. metallireducens core lipid A transport via ABC system (periplasm to extracellular), no gene assigned.
- ATP [cytosol] + H2O [cytosol] + KDO(2)-lipid (A) [cytosol] => ADP [cytosol] + H+ [cytosol] + Phosphate [cytosol] + KDO(2)-lipid (A) [periplasm]. Lipid A transport via ABC system (periplasm), encoded by WP_084574030.1 or WP_084577035.1.
- ATP [cytosol] + H2O [cytosol] + KDO(2)-lipid (A) [periplasm] => ADP [cytosol] + H+ [cytosol] + Phosphate [cytosol] + KDO(2)-lipid (A) [extracellular space]. Lipid A transport via ABC system (periplasm to extracellular), no gene assigned.
- Sedoheptulose 7-phosphate => D-Glycero-D-manno-heptose 7-phosphate in the cytosol. Sedoheptulose 7-phosphate isomerase (EC 5.3.1.28), no gene assigned.
- ATP + D-Glycero-D-manno-heptose 7-phosphate => ADP + D-Glycero-D-manno-heptose 1,7-bisphosphate + H+ in the cytosol. D-glycero-D-manno-heptose 7-phosphate kinase, encoded by WP_084574048.1 or WP_084575955.1.
- D-Glycero-D-manno-heptose 1,7-bisphosphate + H2O => D-Glycero-D-manno-heptose 1-phosphate + Phosphate in the cytosol. D-glycero-D-manno-heptose 1,7-bisphosphate phosphatase, no gene assigned.
- ATP + D-Glycero-D-manno-heptose 1-phosphate + H+ => ADP-D-glycero-D-manno-heptose + Diphosphate in the cytosol. D-glycero-D-manno-hepose 1-phosphate adenyltransferase (EC 2.7.7.70), encoded by WP_084574048.1 or WP_084575955.1.
- ADP-D-glycero-D-manno-heptose => ADP-L-glycero-D-manno-heptose in the cytosol. ADP-D-glycero-D-manno-heptose epimerase (EC 5.1.3.20), no gene assigned.
- NAD+ + UDP-N-acetyl-D-glucosamine <=> H+ + NADH + UDP-2-acetamido-2-deoxy-alpha-D-ribo-hexopyranos-3-ulose in the cytosol. UDP-N-acetylglucosamine 3-dehydrogenase, NAD-dependent, encoded by WP_084576547.1.
- L-Glutamate + UDP-2-acetamido-2-deoxy-alpha-D-ribo-hexopyranos-3-ulose <=> 2-Oxoglutarate + UDP-2-N-acetylglucose-2,3-diamine in the cytosol. UDP-2-acetamido-2-deoxy-alpha-D-ribo-hexopyranos-3-ulose 3-aminotransferase, encoded by WP_084577837.1.
- L-Glutamate + UDP-4-keto-pyranose <=> 2-Oxoglutarate + Uridine 5''-diphospho-{beta}-4-deoxy-4-amino-L-arabinose in the cytosol. UDP-4''-ketopentose:UDP-4-amino-4-deoxy-L-arabinose aminotransferase (EC 2.6.1.87), encoded by WP_084574130.1 or WP_084574142.1.
- NAD+ + UDP-D-glucuronate => CO2 + NADH + UDP-4-keto-pyranose in the cytosol. UDP-glucuronate C-4'' decarboxylase (EC 1.1.1.305), no gene assigned.
- Undecaprenyl phosphate-4-amino-4-deoxy-L-arabinose [cytosol] => Undecaprenyl phosphate-4-amino-4-deoxy-L-arabinose [periplasm]. Transport (cytoplasm to periplasm), no gene assigned.